IMP biosynthesis via de novo pathway in Balaenoptera physalus

Class: Purine metabolism. Proteins placed by automatic annotation (unreviewed entries).

Sub-pathway: 5-amino-1-(5-phospho-D-ribosyl)imidazole from N(2)-formyl-N(1)-(5-phospho-D-ribosyl)glycinamide
Step 2 of 2: phosphoribosylformylglycinamidine cyclo-ligase (EC 6.3.3.1); phosphoribosylamine--glycine ligase (EC 6.3.4.13); phosphoribosylglycinamide formyltransferase 1 (EC 2.1.2.2). Genes: E2I00_014355 (A0A643CAU9)
  2-formamido-N(1)-(5-O-phospho-beta-D-ribosyl)acetamidine + ATP = 5-amino-1-(5-phospho-beta-D-ribosyl)imidazole + ADP + phosphate + H(+) [RHEA:23032]
  5-phospho-beta-D-ribosylamine + glycine + ATP = N(1)-(5-phospho-beta-D-ribosyl)glycinamide + ADP + phosphate + H(+) [RHEA:17453]
  N(1)-(5-phospho-beta-D-ribosyl)glycinamide + (6R)-10-formyltetrahydrofolate = N(2)-formyl-N(1)-(5-phospho-beta-D-ribosyl)glycinamide + (6S)-5,6,7,8-tetrahydrofolate + H(+) [RHEA:15053]

Sub-pathway: 5-amino-1-(5-phospho-D-ribosyl)imidazole-4-carboxamide from 5-amino-1-(5-phospho-D-ribosyl)imidazole-4-carboxylate
Step 1 of 2: phosphoribosylaminoimidazolesuccinocarboxamide synthase (EC 6.3.2.6); phosphoribosylaminoimidazole carboxylase (EC 4.1.1.21). Genes: E2I00_013242 (A0A643C3F3)
  5-amino-1-(5-phospho-D-ribosyl)imidazole-4-carboxylate + L-aspartate + ATP = (2S)-2-[5-amino-1-(5-phospho-beta-D-ribosyl)imidazole-4-carboxamido]succinate + ADP + phosphate + 2 H(+) [RHEA:22628]
  5-amino-1-(5-phospho-D-ribosyl)imidazole-4-carboxylate + H(+) = 5-amino-1-(5-phospho-beta-D-ribosyl)imidazole + CO2 [RHEA:10792]
Step 2 of 2: adenylosuccinate lyase (EC 4.3.2.2). Genes: E2I00_019908 (A0A643C1E1)
  (2S)-2-[5-amino-1-(5-phospho-beta-D-ribosyl)imidazole-4-carboxamido]succinate = 5-amino-1-(5-phospho-beta-D-ribosyl)imidazole-4-carboxamide + fumarate [RHEA:23920]
  N(6)-(1,2-dicarboxyethyl)-AMP = fumarate + AMP [RHEA:16853]

Sub-pathway: N(1)-(5-phospho-D-ribosyl)glycinamide from 5-phospho-alpha-D-ribose 1-diphosphate
Step 1 of 2: amidophosphoribosyltransferase (EC 2.4.2.14). Genes: E2I00_013241 (A0A643C2Q7)
  5-phospho-beta-D-ribosylamine + L-glutamate + diphosphate = 5-phospho-alpha-D-ribose 1-diphosphate + L-glutamine + H2O [RHEA:14905]
